Lyases: carbon-nitrogen lyases (EC 4.3) in the metabolic network rhea_RHORT of Rhodospirillum rubrum (strain ATCC 11170 / ATH 1.1.1 / DSM 467 / LMG 4362 / NCIMB 8255 / S1)

- argininosuccinate lyase: H(+) + fumarate + L-arginine <=> Argininosuccinic acid [generic compartment 1]. Genes: Rru_A0397. EC 4.3.2.1
- 7-carboxy-7-deazaguanine synthase: H(+) + 6-carboxy-5,6,7,8-tetrahydropterin <=> NH4(+) + 7-carboxy-7-carbaguanine [generic compartment 1]. Genes: Rru_A1959. EC 4.3.99.3
- imidazole glycerol-phosphate synthase: 5-amino-1-(5-phospho-beta-D-ribosyl)imidazole-4-carboxamide + D-erythro-1-(imidazol-4-yl)glycerol 3-phosphate + H(+) + L-glutamate <=> 5-[(5-phospho-1-deoxy-D-ribulos-1-ylimino)methylamino]-1-(5-phospho-beta-D-ribosyl)imidazole-4-carboxamide + L-glutamine [generic compartment 1]. Genes: Rru_A3596 or Rru_A3594. EC 4.3.2.10
- histidine ammonia-lyase: L-histidine <=> trans-urocanate + NH4(+) [generic compartment 1]. Genes: Rru_A1301. EC 4.3.1.3
